One subsystem of EMBL GEMs Desulfurella amilsii TR1, a genome-scale metabolic model of Desulfurella amilsii TR1: 111 reactions and 38 genes.
The model file names no subsystems; reactions are grouped by the subsystem or pathway that their identifiers have in BiGG, VMH, KEGG or MetaCyc, so a group may be only a fragment of its pathway.

1. 3-oxoacyl-[acyl-carrier-protein] reductase (n-C4:0), EC 1.1.1.100
   Acetoacetyl-ACP + H+ + NADPH <=> (3R)-3-Hydroxyacyl-[acyl-carrier protein] + NADP+  (cytosol)
   Genes: WP_086032940.1 or WP_086034761.1

2. 3-hydroxyacyl-[acyl-carrier-protein] dehydratase (n-C4:0), EC 4.2.1.58
   (3R)-3-Hydroxyacyl-[acyl-carrier protein] => But-2-enoyl-[acyl-carrier protein] + H2O  (cytosol)
   Genes: WP_086033840.1

3. Enoyl-[acyl-carrier-protein] reductase (NADH) (n-C4:0), EC 2.3.1.-
   But-2-enoyl-[acyl-carrier protein] + H+ + NADH => Butyryl-ACP (n-C4:0ACP) + NAD+  (cytosol)
   Genes: WP_086032938.1

4. 3-oxoacyl-[acyl-carrier-protein] synthase (n-C6:0), EC 2.3.1.86
   Butyryl-ACP (n-C4:0ACP) + H+ + Malonyl-[acyl-carrier protein] => 3-Oxohexanoyl-[acyl-carrier protein] + Acyl carrier protein + CO2  (cytosol)
   Genes: WP_086032937.1 or WP_086032942.1

5. 3-oxoacyl-[acyl-carrier-protein] reductase (n-C6:0), EC 2.3.1.86
   3-Oxohexanoyl-[acyl-carrier protein] + H+ + NADPH <=> (R)-3-Hydroxyhexanoyl-[acyl-carrier protein] + NADP+  (cytosol)
   Genes: WP_086032940.1 or WP_086034761.1

6. 3-hydroxyacyl-[acyl-carrier-protein] dehydratase (n-C6:0), EC 4.2.1.59
   (R)-3-Hydroxyhexanoyl-[acyl-carrier protein] => H2O + Trans-Hex-2-enoyl-[acyl-carrier protein]  (cytosol)
   Genes: WP_086033840.1

7. Enoyl-[acyl-carrier-protein] reductase (NADH) (n-C6:0), EC 2.3.1.-
   H+ + NADH + Trans-Hex-2-enoyl-[acyl-carrier protein] => Hexanoyl-ACP (n-C6:0ACP) + NAD+  (cytosol)
   Genes: WP_086032938.1

8. 3-oxoacyl-[acyl-carrier-protein] synthase (n-C8:0), EC 2.3.1.86
   H+ + Hexanoyl-ACP (n-C6:0ACP) + Malonyl-[acyl-carrier protein] => 3-Oxooctanoyl-[acyl-carrier protein] + Acyl carrier protein + CO2  (cytosol)
   Genes: WP_086032937.1 or WP_086032942.1

9. 3-oxoacyl-[acyl-carrier-protein] reductase (n-C8:0), EC 2.3.1.86
   3-Oxooctanoyl-[acyl-carrier protein] + H+ + NADPH <=> (R)-3-Hydroxyoctanoyl-[acyl-carrier protein] + NADP+  (cytosol)
   Genes: WP_086032940.1 or WP_086034761.1

10. 3-hydroxyacyl-[acyl-carrier-protein] dehydratase (n-C8:0), EC 4.2.1.59
   (R)-3-Hydroxyoctanoyl-[acyl-carrier protein] => H2O + Trans-Oct-2-enoyl-[acyl-carrier protein]  (cytosol)
   Genes: WP_086033840.1

11. Enoyl-[acyl-carrier-protein] reductase (NADH) (n-C8:0), EC 2.3.1.-
   H+ + NADH + Trans-Oct-2-enoyl-[acyl-carrier protein] => NAD+ + Octanoyl-ACP (n-C8:0ACP)  (cytosol)
   Genes: WP_086032938.1

12. 3-oxoacyl-[acyl-carrier-protein] synthase (n-C10:0), EC 2.3.1.86
   H+ + Malonyl-[acyl-carrier protein] + Octanoyl-ACP (n-C8:0ACP) => 3-Oxodecanoyl-[acyl-carrier protein] + Acyl carrier protein + CO2  (cytosol)
   Genes: WP_086032937.1 or WP_086032942.1

13. 3-oxoacyl-[acyl-carrier-protein] reductase (n-C10:0), EC 2.3.1.86
   3-Oxodecanoyl-[acyl-carrier protein] + H+ + NADPH <=> (R)-3-Hydroxydecanoyl-[acyl-carrier protein] + NADP+  (cytosol)
   Genes: WP_086032940.1 or WP_086034761.1

14. 3-hydroxyacyl-[acyl-carrier-protein] dehydratase (n-C10:0), EC 4.2.1.59
   (R)-3-Hydroxydecanoyl-[acyl-carrier protein] => H2O + Trans-Dec-2-enoyl-[acyl-carrier protein]  (cytosol)
   Genes: WP_086033840.1

15. Enoyl-[acyl-carrier-protein] reductase (NADH) (n-C10:0), EC 2.3.1.-
   H+ + NADH + Trans-Dec-2-enoyl-[acyl-carrier protein] => Decanoyl-ACP (n-C10:0ACP) + NAD+  (cytosol)
   Genes: WP_086032938.1

16. 3-oxoacyl-[acyl-carrier-protein] synthase (n-C12:0), EC 2.3.1.86
   Decanoyl-ACP (n-C10:0ACP) + H+ + Malonyl-[acyl-carrier protein] => 3-Oxododecanoyl-[acyl-carrier protein] + Acyl carrier protein + CO2  (cytosol)
   Genes: WP_086032937.1 or WP_086032942.1

17. 3-oxoacyl-[acyl-carrier-protein] reductase (n-C12:0), EC 2.3.1.86
   3-Oxododecanoyl-[acyl-carrier protein] + H+ + NADPH <=> (R)-3-Hydroxydodecanoyl-[acyl-carrier protein] + NADP+  (cytosol)
   Genes: WP_086032940.1 or WP_086034761.1

18. 3-hydroxyacyl-[acyl-carrier-protein] dehydratase (n-C12:0), EC 4.2.1.59
   (R)-3-Hydroxydodecanoyl-[acyl-carrier protein] => H2O + Trans-Dodec-2-enoyl-[acyl-carrier protein]  (cytosol)
   Genes: WP_086033840.1

19. Enoyl-[acyl-carrier-protein] reductase (NADH) (n-C12:0), EC 2.3.1.-
   H+ + NADH + Trans-Dodec-2-enoyl-[acyl-carrier protein] => Dodecanoyl-ACP (n-C12:0ACP) + NAD+  (cytosol)
   Genes: WP_086032938.1

20. 3-oxoacyl-[acyl-carrier-protein] synthase (n-C14:0), EC 2.3.1.86
   Dodecanoyl-ACP (n-C12:0ACP) + H+ + Malonyl-[acyl-carrier protein] => 3-Oxotetradecanoyl-[acyl-carrier protein] + Acyl carrier protein + CO2  (cytosol)
   Genes: WP_086032937.1 or WP_086032942.1

21. 3-oxoacyl-[acyl-carrier-protein] reductase (n-C14:0), EC 2.3.1.86
   3-Oxotetradecanoyl-[acyl-carrier protein] + H+ + NADPH <=> (R)-3-Hydroxytetradecanoyl-[acyl-carrier protein] + NADP+  (cytosol)
   Genes: WP_086032940.1 or WP_086034761.1

22. 3-hydroxyacyl-[acyl-carrier-protein] dehydratase (n-C14:0), EC 4.2.1.59
   (R)-3-Hydroxytetradecanoyl-[acyl-carrier protein] => H2O + Trans-Tetradec-2-enoyl-[acyl-carrier protein]  (cytosol)
   Genes: WP_086033840.1

23. Enoyl-[acyl-carrier-protein] reductase (NADH) (n-C14:0), EC 2.3.1.-
   H+ + NADH + Trans-Tetradec-2-enoyl-[acyl-carrier protein] => Myristoyl-ACP (n-C14:0ACP) + NAD+  (cytosol)
   Genes: WP_086032938.1

24. 3-oxoacyl-[acyl-carrier-protein] synthase (n-C16:0), EC 2.3.1.86
   H+ + Malonyl-[acyl-carrier protein] + Myristoyl-ACP (n-C14:0ACP) => 3-Oxohexadecanoyl-[acyl-carrier protein] + Acyl carrier protein + CO2  (cytosol)
   Genes: WP_086032937.1 or WP_086032942.1

25. 3-oxoacyl-[acyl-carrier-protein] reductase (n-C16:0), EC 2.3.1.86
   3-Oxohexadecanoyl-[acyl-carrier protein] + H+ + NADPH <=> R-3-hydroxypalmitoyl-[acyl-carrier protein] + NADP+  (cytosol)
   Genes: WP_086032940.1 or WP_086034761.1

26. 3-hydroxyacyl-[acyl-carrier-protein] dehydratase (n-C16:0), EC 4.2.1.59
   R-3-hydroxypalmitoyl-[acyl-carrier protein] => H2O + Trans-Hexadec-2-enoyl-[acyl-carrier protein]  (cytosol)
   Genes: WP_086033840.1

27. Enoyl-[acyl-carrier-protein] reductase (NADH) (n-C16:0), EC 1.3.1.9
   H+ + NADH + Trans-Hexadec-2-enoyl-[acyl-carrier protein] => NAD+ + Palmitoyl-ACP (n-C16:0ACP)  (cytosol)
   Genes: WP_086032938.1

28. 3-oxoacyl-[acyl-carrier-protein] synthase (n-C18:0), EC 2.3.1.41
   H+ + Malonyl-[acyl-carrier protein] + Palmitoyl-ACP (n-C16:0ACP) => 3-Oxooctadecanoyl-[acyl-carrier protein] + Acyl carrier protein + CO2  (cytosol)
   Genes: WP_086032937.1 or WP_086032942.1

29. 3-oxoacyl-[acyl-carrier-protein] reductase (n-C18:0), EC 1.1.1.100
   3-Oxooctadecanoyl-[acyl-carrier protein] + H+ + NADPH <=> (R)-3-Hydroxyoctadecanoyl-[acyl-carrier protein] + NADP+  (cytosol)
   Genes: WP_086032940.1 or WP_086034761.1

30. 3-hydroxyacyl-[acyl-carrier-protein] dehydratase (n-C18:0), EC 4.2.1.61
   (R)-3-Hydroxyoctadecanoyl-[acyl-carrier protein] => H2O + Trans-octadec-2-enoyl-[acyl-carrier protein]  (cytosol)
   Genes: WP_086033840.1

31. Enoyl-[acyl-carrier-protein] reductase (NADH) (n-C18:0), EC 1.3.1.9
   H+ + NADH + Trans-octadec-2-enoyl-[acyl-carrier protein] => NAD+ + Octadecanoyl-ACP (n-C18:0ACP)  (cytosol)
   Genes: WP_086032938.1

32. Acyl-[acyl-carrier-protein] synthetase (n-C14:0), EC 6.2.1.20
   Acyl carrier protein + ATP + Tetradecanoate (n-C14:0) => AMP + Myristoyl-ACP (n-C14:0ACP) + Diphosphate  (cytosol)
   Genes: WP_086033450.1

33. Acyl-[acyl-carrier-protein] synthetase  (n-C14:1), EC 6.2.1.20
   Acyl carrier protein + ATP + Tetradecenoate (n-C14:1) => AMP + Diphosphate + Cis-tetradec-7-enoyl-[acyl-carrier protein] (n-C14:1)  (cytosol)
   Genes: WP_086033450.1

34. 3-oxoacyl-[acyl-carrier-protein] synthase (n-C16:1), EC 2.3.1.41
   H+ + Malonyl-[acyl-carrier protein] + Cis-tetradec-7-enoyl-[acyl-carrier protein] (n-C14:1) => 3-oxo-cis-palm-9-eoyl-[acyl-carrier protein] + Acyl carrier protein + CO2  (cytosol)
   Genes: WP_086032937.1 or WP_086032942.1

35. 3-oxoacyl-[acyl-carrier-protein] reductase (n-C16:1), EC 1.1.1.100
   3-oxo-cis-palm-9-eoyl-[acyl-carrier protein] + H+ + NADPH => (R)-3-hydroxy-cis-palm-9-eoyl-[acyl-carrier protein] + NADP+  (cytosol)
   Genes: WP_086032940.1 or WP_086034761.1

36. 3-hydroxyacyl-[acyl-carrier-protein] dehydratase (n-C16:1), EC 4.2.1.61
   (R)-3-hydroxy-cis-palm-9-eoyl-[acyl-carrier protein] => H2O + Trans-3-cis-9-palmitoleoyl-[acyl-carrier protein]  (cytosol)
   Genes: WP_086033840.1

37. Enoyl-[acyl-carrier-protein] reductase (NADH) (n-C16:1), EC 1.3.1.9
   H+ + NADH + Trans-3-cis-9-palmitoleoyl-[acyl-carrier protein] => Cis-hexadec-9-enoyl-[acyl-carrier protein] (n-C16:1) + NAD+  (cytosol)
   Genes: WP_086032938.1

38. 3-oxoacyl-[acyl-carrier-protein] synthase (n-C18:1), EC 2.3.1.179
   H+ + Cis-hexadec-9-enoyl-[acyl-carrier protein] (n-C16:1) + Malonyl-[acyl-carrier protein] => 3-oxo-cis-vacc-11-enoyl-[acyl-carrier protein] + Acyl carrier protein + CO2  (cytosol)
   Genes: WP_086032937.1 or WP_086032942.1

39. 3-oxoacyl-[acyl-carrier-protein] reductase (n-C18:1), EC 1.1.1.100
   3-oxo-cis-vacc-11-enoyl-[acyl-carrier protein] + H+ + NADPH => (R)-3-hydroxy-cis-vacc-11-enoyl-[acyl-carrier protein] + NADP+  (cytosol)
   Genes: WP_086032940.1 or WP_086034761.1

40. 3-hydroxyacyl-[acyl-carrier-protein] dehydratase (n-C18:1), EC 4.2.1.61
   (R)-3-hydroxy-cis-vacc-11-enoyl-[acyl-carrier protein] => H2O + Trans-3-cis-11-vacceoyl-[acyl-carrier protein]  (cytosol)
   Genes: WP_086033840.1

41. Enoyl-[acyl-carrier-protein] reductase (NADH) (n-C18:1), EC 1.3.1.9
   H+ + NADH + Trans-3-cis-11-vacceoyl-[acyl-carrier protein] => NAD+ + Cis-octadec-11-enoyl-[acyl-carrier protein] (n-C18:1)  (cytosol)
   Genes: WP_086032938.1

42. Acyl-[acyl-carrier-protein] synthetase  (n-C16:0), EC 6.2.1.20
   Acyl carrier protein + ATP + Hexadecanoate (n-C16:0) => AMP + Palmitoyl-ACP (n-C16:0ACP) + Diphosphate  (cytosol)
   Genes: WP_086033450.1

43. Acyl-[acyl-carrier-protein] synthetase  (n-C16:1)
   Acyl carrier protein + ATP + Hexadecenoate (n-C16:1) => AMP + Cis-hexadec-9-enoyl-[acyl-carrier protein] (n-C16:1) + Diphosphate  (cytosol)
   Genes: WP_086033450.1

44. Acyl-[acyl-carrier-protein] synthetase  (n-C18:1)
   Acyl carrier protein + ATP + Octadecenoate (n-C18:1) => AMP + Cis-octadec-11-enoyl-[acyl-carrier protein] (n-C18:1) + Diphosphate  (cytosol)
   Genes: WP_086033450.1

45. Acyl-[acyl-carrier-protein] synthetase  (n-C18:0), EC 6.2.1.20
   Acyl carrier protein + ATP + Octadecanoate (n-C18:0) => AMP + Octadecanoyl-ACP (n-C18:0ACP) + Diphosphate  (cytosol)
   Genes: WP_086033450.1

46. Acyl-[acyl-carrier-protein] synthetase  (n-C12:0), EC 6.2.1.
   Acyl carrier protein + ATP + Dodecanoate (n-C12:0) => AMP + Dodecanoyl-ACP (n-C12:0ACP) + Diphosphate  (cytosol)
   Genes: WP_086033450.1

47. Acyl-[acyl-carrier-protein] synthetase  (n-C10:0), EC 6.2.1.20
   Acyl carrier protein + ATP + Decanoate (n-C10:0) => AMP + Decanoyl-ACP (n-C10:0ACP) + Diphosphate  (cytosol)
   Genes: WP_086033450.1

48. Acyl-[acyl-carrier-protein] synthetase  (n-C8:0), EC 6.2.1.
   Acyl carrier protein + ATP + Octanoate (n-C8:0) => AMP + Octanoyl-ACP (n-C8:0ACP) + Diphosphate  (cytosol)
   Genes: WP_086033450.1

49. Trans-2-decenoyl-ACP isomerase
   Trans-Dec-2-enoyl-[acyl-carrier protein] <=> Cis-dec-3-enoyl-[acyl-carrier protein] (n-C10:1)  (cytosol)
   Genes: WP_086033840.1

50. 3-oxoacyl-[acyl-carrier-protein] synthase (n-C12:1), EC 2.3.1.41
   Cis-dec-3-enoyl-[acyl-carrier protein] (n-C10:1) + H+ + Malonyl-[acyl-carrier protein] => 3-oxo-cis-dodec-5-enoyl-[acyl-carrier protein] + Acyl carrier protein + CO2  (cytosol)
   Genes: WP_086032937.1 or WP_086032942.1

51. 3-oxoacyl-[acyl-carrier-protein] reductase (n-C12:1), EC 1.1.1.100
   3-oxo-cis-dodec-5-enoyl-[acyl-carrier protein] + H+ + NADPH => (R)-3-hydroxy-cis-dodec-5-enoyl-[acyl-carrier protein] + NADP+  (cytosol)
   Genes: WP_086032940.1 or WP_086034761.1

52. 3-hydroxyacyl-[acyl-carrier-protein] dehydratase (n-C12:1), EC 4.2.1.61
   (R)-3-hydroxy-cis-dodec-5-enoyl-[acyl-carrier protein] => H2O + Trans-3-cis-5-dodecenoyl-[acyl-carrier protein]  (cytosol)
   Genes: WP_086033840.1

53. Enoyl-[acyl-carrier-protein] reductase (NADH) (n-C12:1), EC 1.3.1.9
   H+ + NADH + Trans-3-cis-5-dodecenoyl-[acyl-carrier protein] => Cis-dodec-5-enoyl-[acyl-carrier protein] (n-C12:1) + NAD+  (cytosol)
   Genes: WP_086032938.1

54. 3-oxoacyl-[acyl-carrier-protein] synthase (n-C14:1), EC 2.3.1.41
   Cis-dodec-5-enoyl-[acyl-carrier protein] (n-C12:1) + H+ + Malonyl-[acyl-carrier protein] => 3-oxo-cis-myristol-7-eoyl-[acyl-carrier protein] + Acyl carrier protein + CO2  (cytosol)
   Genes: WP_086032937.1 or WP_086032942.1

55. 3-oxoacyl-[acyl-carrier-protein] reductase (n-C14:1), EC 1.1.1.100
   3-oxo-cis-myristol-7-eoyl-[acyl-carrier protein] + H+ + NADPH => (R)-3-hydroxy-cis-myristol-7-eoyl-[acyl-carrier protein] + NADP+  (cytosol)
   Genes: WP_086032940.1 or WP_086034761.1

56. 3-hydroxyacyl-[acyl-carrier-protein] dehydratase (n-C14:1), EC 4.2.1.61
   (R)-3-hydroxy-cis-myristol-7-eoyl-[acyl-carrier protein] => H2O + Trans-3-cis-7-myristoleoyl-[acyl-carrier protein]  (cytosol)
   Genes: WP_086033840.1

57. Enoyl-[acyl-carrier-protein] reductase (NADH) (n-C14:1), EC 1.3.1.9
   H+ + NADH + Trans-3-cis-7-myristoleoyl-[acyl-carrier protein] => NAD+ + Cis-tetradec-7-enoyl-[acyl-carrier protein] (n-C14:1)  (cytosol)
   Genes: WP_086032938.1

58. D-alanine-D-alanine ligase (reversible), EC 6.3.2.4
   2 D-Alanine + ATP <=> ADP + D-Alanyl-D-alanine + H+ + Phosphate  (cytosol)
   Genes: WP_086033687.1

59. UDP-N-acetylmuramoyl-L-alanyl-D-glutamyl-meso-2,6-diaminopimeloyl-D-alanyl-D-alanine synthetase, EC 6.3.2.10
   D-Alanyl-D-alanine + ATP + UDP-N-acetylmuramoyl-L-alanyl-D-gamma-glutamyl-meso-2,6-diaminopimelate => ADP + H+ + Phosphate + UDP-N-acetylmuramoyl-L-alanyl-D-glutamyl-meso-2,6-diaminopimeloyl-D-alanyl-D-alanine  (cytosol)
   Genes: WP_086033740.1

60. Phospho-N-acetylmuramoyl-pentapeptide-transferase (meso-2,6-diaminopimelate), EC 2.7.8.13
   Undecaprenyl phosphate + UDP-N-acetylmuramoyl-L-alanyl-D-glutamyl-meso-2,6-diaminopimeloyl-D-alanyl-D-alanine => Undecaprenyl-diphospho-N-acetylmuramoyl-L-alanyl-D-glutamyl-meso-2,6-diaminopimeloyl-D-alanyl-D-alanine + UMP  (cytosol)
   Genes: WP_086033741.1

61. UDP-N-acetylglucosamine-N-acetylmuramyl-(pentapeptide)pyrophosphoryl-undecaprenol N-acetylglucosamine transferase, EC 2.4.1.227
   UDP-N-acetyl-D-glucosamine + Undecaprenyl-diphospho-N-acetylmuramoyl-L-alanyl-D-glutamyl-meso-2,6-diaminopimeloyl-D-alanyl-D-alanine => H+ + Undecaprenyl-diphospho-N-acetylmuramoyl-(N-acetylglucosamine)-L-ala-D-glu-meso-2,6-diaminopimeloyl-D-ala-D-ala + UDP  (cytosol)
   Genes: WP_086033592.1

62. Fatty-acid-CoA ligase (decanoate transport via vectoral Co-A coupling)
   ATP [cytosol] + CoA [cytosol] + Decanoate (n-C10:0) [periplasm] + H+ [periplasm] => AMP [cytosol] + Decanoyl-CoA (n-C10:0CoA) [cytosol] + H+ [cytosol] + Diphosphate [cytosol]
   Genes: WP_086034043.1

63. Fatty-acid-CoA thioesterase (decanoate), EC 3.1.2.2
   Decanoyl-CoA (n-C10:0CoA) + H2O => CoA + Decanoate (n-C10:0) + H+  (cytosol)

64. Fatty-acid-CoA ligase (dodecanoate transport via vectoral Co-A coupling)
   ATP [cytosol] + CoA [cytosol] + Dodecanoate (n-C12:0) [periplasm] + H+ [periplasm] => AMP [cytosol] + Dodecanoyl-CoA (n-C12:0CoA) [cytosol] + H+ [cytosol] + Diphosphate [cytosol]
   Genes: WP_086034043.1

65. Fatty-acid-CoA ligase (tetradecanoate transport via vectoral Co-A coupling)
   ATP [cytosol] + CoA [cytosol] + H+ [periplasm] + Tetradecanoate (n-C14:0) [periplasm] => AMP [cytosol] + H+ [cytosol] + Diphosphate [cytosol] + Tetradecanoyl-CoA (n-C14:0CoA) [cytosol]
   Genes: WP_086034043.1

66. Fatty-acid-CoA thioesterase (tetradecanoate), EC 3.1.2.2
   H2O + Tetradecanoyl-CoA (n-C14:0CoA) => CoA + H+ + Tetradecanoate (n-C14:0)  (cytosol)

67. Fatty-acid-CoA ligase (tetradecenoate transport via vectoral Co-A coupling)
   ATP [cytosol] + CoA [cytosol] + H+ [periplasm] + Tetradecenoate (n-C14:1) [periplasm] => AMP [cytosol] + H+ [cytosol] + Diphosphate [cytosol] + Tetradecenoyl-CoA (n-C14:1CoA) [cytosol]
   Genes: WP_086034043.1

68. Fatty-acid-CoA thioesterase (tetradecenoate)
   H2O + Tetradecenoyl-CoA (n-C14:1CoA) => CoA + H+ + Tetradecenoate (n-C14:1)  (cytosol)

69. Fatty-acid-CoA ligase (hexadecanoate transport via vectoral Co-A coupling)
   ATP [cytosol] + CoA [cytosol] + H+ [periplasm] + Hexadecanoate (n-C16:0) [periplasm] => AMP [cytosol] + H+ [cytosol] + Palmitoyl-CoA (n-C16:0CoA) [cytosol] + Diphosphate [cytosol]
   Genes: WP_086034043.1

70. Fatty-acid-CoA thioesterase (hexadecanoate), EC 3.1.2.22
   H2O + Palmitoyl-CoA (n-C16:0CoA) => CoA + H+ + Hexadecanoate (n-C16:0)  (cytosol)
   Genes: WP_086034695.1

71. Fatty-acid-CoA ligase (hexadecenoate transport via vectoral Co-A coupling)
   ATP [cytosol] + CoA [cytosol] + H+ [periplasm] + Hexadecenoate (n-C16:1) [periplasm] => AMP [cytosol] + H+ [cytosol] + Hexadecenoyl-CoA (n-C16:1CoA) [cytosol] + Diphosphate [cytosol]
   Genes: WP_086034043.1

72. Fatty-acid-CoA thioesterase (hexadecenoate)
   H2O + Hexadecenoyl-CoA (n-C16:1CoA) => CoA + H+ + Hexadecenoate (n-C16:1)  (cytosol)

73. Fatty-acid-CoA ligase (octadecanoate transport via vectoral Co-A coupling)
   ATP [cytosol] + CoA [cytosol] + H+ [periplasm] + Octadecanoate (n-C18:0) [periplasm] => AMP [cytosol] + H+ [cytosol] + Diphosphate [cytosol] + Stearoyl-CoA (n-C18:0CoA) [cytosol]
   Genes: WP_086034043.1

74. Fatty-acid-CoA thioesterase (octadecanoate), EC 3.1.2.2
   H2O + Stearoyl-CoA (n-C18:0CoA) => CoA + H+ + Octadecanoate (n-C18:0)  (cytosol)
   Genes: WP_086034695.1

75. Fatty-acid-CoA ligase (octadecenoate transport via vectoral Co-A coupling)
   ATP [cytosol] + CoA [cytosol] + H+ [periplasm] + Octadecenoate (n-C18:1) [periplasm] => AMP [cytosol] + H+ [cytosol] + Octadecenoyl-CoA (n-C18:1CoA) [cytosol] + Diphosphate [cytosol]
   Genes: WP_086034043.1

76. Fatty-acid-CoA thioesterase (octadecenoate)
   H2O + Octadecenoyl-CoA (n-C18:1CoA) => CoA + H+ + Octadecenoate (n-C18:1)  (cytosol)

77. Fatty-acid-CoA ligase (hexanoate transport via vectoral Co-A coupling)
   ATP [cytosol] + CoA [cytosol] + H+ [periplasm] + Hexanoate (n-C6:0) [periplasm] => AMP [cytosol] + H+ [cytosol] + Hexanoyl-CoA (n-C6:0CoA) [cytosol] + Diphosphate [cytosol]
   Genes: WP_086034043.1

78. Fatty-acid-CoA ligase (octanoate transport via vectoral Co-A coupling)
   ATP [cytosol] + CoA [cytosol] + H+ [periplasm] + Octanoate (n-C8:0) [periplasm] => AMP [cytosol] + H+ [cytosol] + Octanoyl-CoA (n-C8:0CoA) [cytosol] + Diphosphate [cytosol]
   Genes: WP_086034043.1

79. Fatty-acid-CoA thioesterase (octanoate)
   H2O + Octanoyl-CoA (n-C8:0CoA) => CoA + H+ + Octanoate (n-C8:0)  (cytosol)

80. Glucosamine-1-phosphate N-acetyltransferase, EC 2.3.1.157
   Acetyl-CoA + D-Glucosamine 1-phosphate => N-Acetyl-D-glucosamine 1-phosphate + CoA + H+  (cytosol)
   Genes: WP_086033035.1 or WP_086033678.1

81. UDP-N-acetylglucosamine diphosphorylase, EC 2.7.7.23
   N-Acetyl-D-glucosamine 1-phosphate + H+ + UTP => Diphosphate + UDP-N-acetyl-D-glucosamine  (cytosol)
   Genes: WP_086033035.1 or WP_086033678.1

82. UDP-N-acetylglucosamine 1-carboxyvinyltransferase, EC 2.5.1.7
   Phosphoenolpyruvate + UDP-N-acetyl-D-glucosamine => Phosphate + UDP-N-acetyl-3-O-(1-carboxyvinyl)-D-glucosamine  (cytosol)
   Genes: WP_086034548.1

83. UDP-N-acetylenolpyruvoylglucosamine reductase, EC 1.3.1.98
   H+ + NADPH + UDP-N-acetyl-3-O-(1-carboxyvinyl)-D-glucosamine => NADP+ + UDP-N-acetylmuramate  (cytosol)
   Genes: WP_086033686.1

84. UDP-N-acetylmuramoyl-L-alanine synthetase, EC 6.3.2.8
   L-Alanine + ATP + UDP-N-acetylmuramate => ADP + H+ + Phosphate + UDP-N-acetylmuramoyl-L-alanine  (cytosol)
   Genes: WP_086033685.1

85. UDP-N-acetylmuramoyl-L-alanyl-D-glutamate synthetase, EC 6.3.2.9
   ATP + D-Glutamate + UDP-N-acetylmuramoyl-L-alanine => ADP + H+ + Phosphate + UDP-N-acetylmuramoyl-L-alanyl-D-glutamate  (cytosol)
   Genes: WP_086033742.1

86. UDP-N-acetylmuramoyl-L-alanyl-D-glutamyl-meso-2,6-diaminopimelate synthetase, EC 6.3.2.13
   Meso-2,6-Diaminoheptanedioate + ATP + UDP-N-acetylmuramoyl-L-alanyl-D-glutamate => ADP + H+ + Phosphate + UDP-N-acetylmuramoyl-L-alanyl-D-gamma-glutamyl-meso-2,6-diaminopimelate  (cytosol)
   Genes: WP_086032989.1 or WP_086033739.1

87. Alpha-D-glucose cytidylyltransferase, EC 2.7.7.33
   CTP + D-Glucose 1-phosphate + H+ <=> Diphosphate + CDP-glucose  (cytosol)

88. CDP glucose 4 6 dehydratase, EC 4.2.1.45
   CDP-glucose => H2O + CDP-4-dehydro-6-deoxy-D-glucose  (cytosol)

89. CDP 4 dehydro 6 deoxyglucose reductase
   H+ + NADH + CDP-4-dehydro-6-deoxy-D-glucose => H2O + NAD+ + CDP-4-dehydro-3-6-dideoxy-D-glucose  (cytosol)

90. CDP abequose synthase
   H+ + NADH + CDP-4-dehydro-3-6-dideoxy-D-glucose => NAD+ + CDP-abequose  (cytosol)

91. Glucose-1-phosphate thymidylyltransferase, EC 2.7.7.24
   DTTP + D-Glucose 1-phosphate + H+ => DTDPglucose + Diphosphate  (cytosol)
   Genes: WP_086034286.1 or WP_086034646.1

92. DTDPglucose 4,6-dehydratase, EC 4.2.1.46
   DTDPglucose => DTDP-4-dehydro-6-deoxy-D-glucose + H2O  (cytosol)
   Genes: WP_086034285.1 or WP_086034645.1

93. DTDP-4-dehydrorhamnose 3,5-epimerase, EC 5.1.3.13
   DTDP-4-dehydro-6-deoxy-D-glucose => DTDP-4-dehydro-6-deoxy-L-mannose  (cytosol)
   Genes: WP_086032930.1

94. DTDP-4-dehydrorhamnose reductase, EC 1.1.1.133
   DTDP-4-dehydro-6-deoxy-L-mannose + H+ + NADPH => DTDP-L-rhamnose + NADP+  (cytosol)
   Genes: WP_086032931.1

95. UTP-glucose-1-phosphate uridylyltransferase (irreversible), EC 2.7.7.9
   D-Glucose 1-phosphate + H+ + UTP => Diphosphate + UDPglucose  (cytosol)
   Genes: WP_086034226.1

96. UDPglucose 6-dehydrogenase, EC 1.1.1.22
   H2O + 2 NAD+ + UDPglucose => 3 H+ + 2 NADH + UDP-D-glucuronate  (cytosol)
   Genes: WP_086032997.1

97. Glutamine-fructose-6-phosphate transaminase, EC 2.6.1.16
   D-Fructose 6-phosphate + L-Glutamine => D-Glucosamine 6-phosphate + L-Glutamate  (cytosol)
   Genes: WP_086033036.1

98. Phosphoglucosamine mutase, EC 5.4.2.10
   D-Glucosamine 1-phosphate <=> D-Glucosamine 6-phosphate  (cytosol)
   Genes: WP_086033920.1

99. Glutamate racemase, EC 5.1.1.3
   D-Glutamate <=> L-Glutamate  (cytosol)
   Genes: WP_086033745.1

100. Murein D,D-carboxypeptidase (murein5px4p) (periplasm), EC 3.4.16.4
   H2O + Two disacharide linked murein units, pentapeptide crosslinked tetrapeptide (A2pm->D-ala) (middle of chain) => D-Alanine + Two disacharide linked murein units, tetrapeptide corsslinked tetrapeptide (A2pm->D-ala) (middle of chain)  (extracellular space)
   Genes: WP_086034399.1

101. Murein D,D-carboxypeptidase (murein5px4px4p) (periplasm), EC 3.4.16.4
   H2O + Three disacharide linked murein units (pentapeptide crosslinked tetrapeptide (A2pm->D-ala) tetrapeptide corsslinked tetrapeptide (A2pm->D-ala)) (middle of chain) => D-Alanine + Three disacharide linked murein units (tetrapeptide crosslinked tetrapeptide (A2pm->D-ala) & tetrapeptide corsslinked tetrapeptide (A2pm->D-ala)) (middle of chain)  (extracellular space)
   Genes: WP_086034399.1

102. Murein D,D-carboxypeptidase (murein5p5p) (periplasm), EC 3.4.16.4
   H2O + Two linked disacharide pentapeptide murein units (uncrosslinked, middle of chain) => D-Alanine + Two linked disacharide pentapeptide and tetrapeptide murein units (uncrosslinked, middle of chain)  (extracellular space)
   Genes: WP_086034399.1

103. Murein D,D-carboxypeptidase (murein5p4p) (periplasm), EC 3.4.16.4
   H2O + Two linked disacharide pentapeptide and tetrapeptide murein units (uncrosslinked, middle of chain) => D-Alanine + Two linked disacharide tetrapeptide murein units (uncrosslinked, middle of chain)  (extracellular space)
   Genes: WP_086034399.1

104. Murein D,D-carboxypeptidase (murein5p3p) (periplasm), EC 3.4.16.4
   H2O + Two linked disacharide pentapeptide and tripeptide murein units (uncrosslinked, middle of chain) => D-Alanine + Two linked disacharide tetrapeptide and tripeptide murein units (uncrosslinked, middle of chain)  (extracellular space)
   Genes: WP_086034399.1

105. Myo-inositol 1-phosphatase, EC 3.1.3.25
   H2O + 1D-myo-Inositol 1-phosphate => Myo-Inositol + Phosphate  (cytosol)
   Genes: WP_086033032.1

106. O-antigen Acetyl-Transferase
   Acetyl-CoA + Undecaprenyl diphosphate galactose-rhamnose-mannose-abequose => CoA + Undecaprenyl diphosphate galactose-rhamnose-mannose-abequose-acetyl  (cytosol)

107. Undecaprenyl-diphosphatase
   H2O + Undecaprenyl diphosphate => H+ + Phosphate + Undecaprenyl phosphate  (cytosol)
   Genes: WP_086033281.1 or WP_086034520.1

108. Undecaprenyl phosphate 4-amino-4-deoxy L-arabinose synthase
   Undecaprenyl phosphate + Uridine 5''-diphospho-{beta}-4-deoxy-4-amino-L-arabinose => Undecaprenyl phosphate-4-amino-4-deoxy-L-arabinose + UDP  (cytosol)
   Genes: WP_086034083.1

109. Undecaprenyl-diphosphatase (periplasm)
   H2O + Undecaprenyl diphosphate => H+ + Phosphate + Undecaprenyl phosphate  (extracellular space)
   Genes: WP_086034520.1

110. GDP-mannose phyrophosphatase, EC 3.6.1.21
   GDP-D-mannose + H2O => GMP + 2 H+ + D-Mannose 1-phosphate  (cytosol)

111. Mannose-1-phosphate guanylyltransferase (GDP), EC 2.7.7.22
   GDP + H+ + D-Mannose 1-phosphate => GDP-D-mannose + Phosphate  (cytosol)
   Genes: WP_086033012.1

Subsystem: Cell Envelope Biosynthesis